Vitamin B6 metabolism - Paenibacillus albus
KEGG pathway palb00750
Organism: Paenibacillus albus (Prokaryotes > Bacteria > Bacilli > Paenibacillus)
Derived from the reference map by orthology, which does not show that the pathway is active here.
Class: Metabolism > Metabolism of cofactors and vitamins

Reactions:
2-Oxo-3-hydroxy-4-phosphobutanoate <=> O-Phospho-4-hydroxy-L-threonine. O-Phospho-4-hydroxy-L-threonine + 2-Oxoglutarate <=> 2-Oxo-3-hydroxy-4-phosphobutanoate + L-Glutamate (R05085, EC 2.6.1.52). Catalysed by phosphoserine aminotransferase: serC (EJC50_11285).
D-Ribose 5-phosphate + D-Glyceraldehyde 3-phosphate + L-Glutamine => Pyridoxal phosphate. D-Ribose 5-phosphate + D-Glyceraldehyde 3-phosphate + L-Glutamine <=> Pyridoxal phosphate + L-Glutamate + 3 H2O + Orthophosphate (R10089, EC 4.3.3.6). Catalysed by pyridoxal 5'-phosphate synthase pdxS subunit: pdxS (EJC50_04140); pyridoxal 5'-phosphate synthase pdxT subunit: pdxT (EJC50_04145).
O-Phospho-4-hydroxy-L-threonine => 4-Hydroxy-L-threonine. O-Phospho-4-hydroxy-L-threonine + H2O <=> 4-Hydroxy-L-threonine + Orthophosphate (R05086, EC 4.2.3.1). Catalysed by threonine synthase: thrC (EJC50_15705), EJC50_23265.

Modules complete in this genome:
Pyridoxal phosphate biosynthesis, R5P + glyceraldehyde-3P + glutamine => pyridoxal-P (M00916)
